7,8-dihydroneopterin triphosphate biosynthesis in Streptomyces chattanoogensis

Class: Cofactor biosynthesis. Proteins placed by automatic annotation (unreviewed entries).

Sub-pathway: 7,8-dihydroneopterin triphosphate from GTP
Step 1 of 1: GTP cyclohydrolase I (EC 3.5.4.16). Genes: folE (ADL29_06115, A0A0N0H375)
  GTP + H2O = 7,8-dihydroneopterin 3'-triphosphate + formate + H(+) [RHEA:17473]
